LPS lipid A biosynthesis in Caldicellulosiruptor hydrothermalis 108

Class: Bacterial outer membrane biogenesis. Proteins placed by automatic annotation (unreviewed entries).

Member: glucosamine-1-phosphate N-acetyltransferase (EC 2.3.1.157); UDP-N-acetylglucosamine diphosphorylase (EC 2.7.7.23). Genes: glmU (Calhy_2021, E4QEB2)
  alpha-D-glucosamine 1-phosphate + acetyl-CoA = N-acetyl-alpha-D-glucosamine 1-phosphate + CoA + H(+) [RHEA:13725]
  N-acetyl-alpha-D-glucosamine 1-phosphate + UTP + H(+) = UDP-N-acetyl-alpha-D-glucosamine + diphosphate [RHEA:13509]
